Geranylgeranyldiphosphate biosynthesis II (plastidic)

Organism: Oryza brachyantha
Source: Plant Reactome R-OBR-1119545; GO: geranylgeranyl diphosphate biosynthetic process (GO:0033386)

Inferred computationally, by protein orthology, from the curated rice pathway; names of forms and residue numbers follow that pathway's proteins.

Parent pathway: Secondary metabolism

Steps:

Reaction 1: 3-phosphoshikimate 1-carboxyvinyltransferase
Equation: IPPP + FAPP => geranylgeranyl diphosphate + PPi
Compartment: plastid stroma
Enzyme or catalyst: 3-phosphoshikimate 1-carboxyvinyltransferase, geranylgeranyl diphosphate synthase activity (EC 2.5.1.29)
Where:
  IPPP = isopentenyl diphosphate(3-)
  FAPP = 2-trans,6-trans-farnesyl diphosphate(3-)
  geranylgeranyl diphosphate = 2-trans,6-trans,10-trans-geranylgeranyl diphosphate
  3-phosphoshikimate 1-carboxyvinyltransferase = any of LOC102709026, OB01G39100

Participating genes (2): LOC102709026, OB01G39100